Tetrahydrofolate interconversion in Taibaiella chishuiensis

Class: One-carbon metabolism. Proteins placed by automatic annotation (unreviewed entries).

Member: glycine hydroxymethyltransferase (EC 2.1.2.1). Genes: glyA (B0I18_10396, A0A2P8D5P5)
  (6R)-5,10-methylene-5,6,7,8-tetrahydrofolate + glycine + H2O = (6S)-5,6,7,8-tetrahydrofolate + L-serine [RHEA:15481]
Member: methylenetetrahydrofolate reductase (NADH) (EC 1.5.1.54); methylenetetrahydrofolate reductase [NAD(P)H] (EC 1.5.1.20). Genes: B0I18_101777 (A0A2P8DBK8)
  (6S)-5-methyl-5,6,7,8-tetrahydrofolate + NAD(+) = (6R)-5,10-methylene-5,6,7,8-tetrahydrofolate + NADH + H(+) [RHEA:19821]
Member: methenyltetrahydrofolate cyclohydrolase (EC 3.5.4.9); methylenetetrahydrofolate dehydrogenase (NADP(+)) (EC 1.5.1.5). Genes: folD (B0I18_101422, A0A2P8DAP8)
  (6R)-5,10-methenyltetrahydrofolate + H2O = (6R)-10-formyltetrahydrofolate + H(+) [RHEA:23700]
  (6R)-5,10-methylene-5,6,7,8-tetrahydrofolate + NADP(+) = (6R)-5,10-methenyltetrahydrofolate + NADPH [RHEA:22812]
